Pathway: Oxidative phosphorylation - Candidatus Planktophila versatilis
KEGG pathway pvs00190
Organism: Candidatus Planktophila versatilis (Prokaryotes > Bacteria > Actinomycetota > Planktophila)
Derived from the reference map by orthology, which does not show that the pathway is active here.
Class: Metabolism > Energy metabolism

Reactions:
- Succinate + Quinone => Fumarate + Hydroquinone. Quinone + Succinate <=> Hydroquinone + Fumarate (R02164, EC 1.3.5.1). Catalysed by succinate dehydrogenase flavoprotein subunit: A1sIA79_06615; succinate dehydrogenase iron-sulfur subunit: A1sIA79_06610.
- Ubiquinone + NADH + H+ => Ubiquinol + NAD+. Ubiquinone + NADH + H+ + 4 H+ <=> Ubiquinol + NAD+ + 4 H+ (R11945, EC 7.1.1.2). Catalysed by NADH-quinone oxidoreductase subunit A: A1sIA79_05850; NADH-quinone oxidoreductase subunit B: A1sIA79_05845; NADH-quinone oxidoreductase subunit C: A1sIA79_05840; NADH-quinone oxidoreductase subunit D: A1sIA79_05835; NADH-quinone oxidoreductase subunit E: A1sIA79_05830; NADH-quinone oxidoreductase subunit F: A1sIA79_05825; NADH-quinone oxidoreductase subunit G: A1sIA79_05820; NADH-quinone oxidoreductase subunit H: A1sIA79_05815; NADH-quinone oxidoreductase subunit I: A1sIA79_05810; NADH-quinone oxidoreductase subunit J: A1sIA79_05805; NADH-quinone oxidoreductase subunit K: A1sIA79_05800; NADH-quinone oxidoreductase subunit L: A1sIA79_05795; NADH-quinone oxidoreductase subunit M: A1sIA79_05790; NADH-quinone oxidoreductase subunit N: A1sIA79_05785.

Other genes on the map:
- A1sIA79_00375: NADH dehydrogenase [K03885; EC 1.6.5.9]
- A1sIA79_03690: ubiquinol-cytochrome c reductase iron-sulfur subunit [K03890; EC 7.1.1.8]
- A1sIA79_03695: ubiquinol-cytochrome c reductase cytochrome b subunit [K03891; EC 7.1.1.8]
- A1sIA79_03685: ubiquinol-cytochrome c reductase cytochrome c subunit [K03889; EC 7.1.1.8]
- A1sIA79_06070: protoheme IX farnesyltransferase [K02257; EC 2.5.1.141]
- A1sIA79_03705: cytochrome C oxidase subunit IV [K27109; EC 7.1.1.9]
- A1sIA79_03680: cytochrome c oxidase subunit III [K02276; EC 7.1.1.9]
- A1sIA79_03710: cytochrome c oxidase subunit I [K02274; EC 7.1.1.9]
- A1sIA79_03715: cytochrome c oxidase subunit II [K02275; EC 7.1.1.9]
- A1sIA79_02910: cytochrome c oxidase assembly protein subunit 15 [K02259; EC 1.17.99.9]
- A1sIA79_01200: F-type H+-transporting ATPase subunit alpha [K02111; EC 7.1.2.2, 7.2.2.1]
- A1sIA79_01210: F-type H+-transporting ATPase subunit beta [K02112; EC 7.1.2.2, 7.2.2.1]
- A1sIA79_01205: F-type H+-transporting ATPase subunit gamma [K02115]
- A1sIA79_01195: F-type H+-transporting ATPase subunit delta [K02113]
- A1sIA79_01215: F-type H+-transporting ATPase subunit epsilon [K02114]
- A1sIA79_01180: F-type H+-transporting ATPase subunit a [K02108]
- A1sIA79_01190: F-type H+-transporting ATPase subunit b [K02109]
- A1sIA79_01185: F-type H+-transporting ATPase subunit c [K02110]
- A1sIA79_04670: inorganic pyrophosphatase [K01507; EC 3.6.1.1]
- A1sIA79_01630: polyphosphate kinase [K00937; EC 2.7.4.1]

Modules complete in this genome:
- NADH:quinone oxidoreductase, prokaryotes (M00144)
- Cytochrome bc1 complex respiratory unit (M00151)
- Cytochrome c oxidase, prokaryotes (M00155)
- F-type ATPase, prokaryotes and chloroplasts (M00157)
